MapMan bin: Cellular respiration > oxidative phosphorylation > ATP synthase complex > assembly > chaperone (ATP11)
Species: Cardamine hirsuta
Database: MapMan bin assignment (PLAZA 5.0)
Identifier: 2.4.6.3.2
Parent bin: Cellular respiration > oxidative phosphorylation > ATP synthase complex > assembly

Genes assigned to this bin (1):
- CARHR128130
